Ectoine biosynthesis in Prauserella shujinwangii

Class: Amine and polyamine biosynthesis. Proteins placed by automatic annotation (unreviewed entries).

Sub-pathway: L-ectoine from L-aspartate 4-semialdehyde
Step 1 of 3: diaminobutyrate--2-oxoglutarate transaminase (EC 2.6.1.76). Genes: B0I33_102447 (A0A2T0M144)
  L-2,4-diaminobutanoate + 2-oxoglutarate = L-aspartate 4-semialdehyde + L-glutamate [RHEA:11160]
Step 2 of 3: diaminobutyrate acetyltransferase (EC 2.3.1.178). Genes: ectA (B0I33_102448, A0A2T0M180)
  L-2,4-diaminobutanoate + acetyl-CoA = (2S)-4-acetamido-2-aminobutanoate + CoA + H(+) [RHEA:16901]
Step 3 of 3: ectoine synthase (EC 4.2.1.108). Genes: ectC (B0I33_102446, A0A2T0M162)
  (2S)-4-acetamido-2-aminobutanoate = L-ectoine + H2O [RHEA:17281]
